# Secondary Metabolites: Trehalose Biosynthesis and Metabolism (SMP0446544)

Organism: Bacteroides sp. D22
Category: Metabolite Pathway / Metabolic
Propagated by homology from SMP0000984

## Summary
Threhalose biosynthesis begins with an Alpha-D-glucose-1-phosphate interacting with an ATP through a glucose-1-phosphate adenylyltransferase resulting in the release of a pyrophosphate and an ADP-glucose. The latter compound interacts in a reversible reaction with an amylose through a glycogen synthase resulting in the release of an ADP and an amylose. Amylose then interacts in a reversible reaction with 1,4-α-glucan branching enzyme resulting in a glycogen Glycogen can also be produced by a reversible reaction with Amylose through a maltodextrin phosphorylase, releasing a phosphate and a glycogen. Glycogen is then transformed into trehalose through a glycogen debranching enzyme. Alpha Alpha Trehalose can be degraded by reacting with with a water molecule through a cytoplasmic trehalase resulting in the release of a Beta-D-glucose and an Alpha-D-glucose.phosphorylated resulting in a Beta-D-glucose 6-phosphate. This compound is phosphorylated and can then join glycolysis Alpha Alpha Trehalose can be degraded in the periplasmic space by reacting with with a water molecule through a periplasmic trehalase resulting in the release of a Beta-D-glucose and an Alpha-D-glucose. The beta-D-glucose can be transported into the cytosol through a PTS permease where it is phosphorylated resulting in a Beta-D-glucose 6-phosphate. This compound can then join glycolysis

## Reactions among these elements
1. α-D-Glucose <=> β-D-Glucose
2. α-D-glucose-1-phosphate + Amylose <=> Phosphate + Glycogen; catalysed by maltodextrin phosphorylase

## Compounds and other labels in the diagram
Adenosine diphosphate; Adenosine triphosphate; ADP-glucose; Amylose; Disulfide ; Fructose 1,6-bisphosphate; Glycogen; Hydrogen Ion; Magnesium; Phosphate; Protein; Pyridine; Pyridoxal 5'-phosphate; Pyrophosphate; Starch; Water; α,α-trehalose; α-D-Glucose; α-D-glucose-1-phosphate; β-D-Glucose; β-D-Glucose 6-phosphate